DTMP biosynthesis via salvage pathway in Phyllobacterium bourgognense

Class: Pyrimidine metabolism. Proteins placed by automatic annotation (unreviewed entries).

Sub-pathway: dTMP from thymine
Step 1 of 2: thymidine phosphorylase (EC 2.4.2.4); pyrimidine-nucleoside phosphorylase (EC 2.4.2.2). Genes: deoA (C7476_11227, A0A368YKW0)
  thymidine + phosphate = 2-deoxy-alpha-D-ribose 1-phosphate + thymine [RHEA:16037]
